UDP-N-acetyl-alpha-D-glucosamine biosynthesis in Kryptolebias marmoratus

Class: Nucleotide-sugar biosynthesis. Proteins placed by automatic annotation (unreviewed entries).

Sub-pathway: N-acetyl-alpha-D-glucosamine 1-phosphate from alpha-D-glucosamine 6-phosphate (route I)
Step 1 of 2: glucosamine-phosphate N-acetyltransferase (EC 2.3.1.4). Genes: ENSKMAG00000018455.1 (A0A3Q3GN76)
  D-glucosamine 6-phosphate + acetyl-CoA = N-acetyl-D-glucosamine 6-phosphate + CoA + H(+) [RHEA:10292]
Step 2 of 2: phosphoacetylglucosamine mutase (EC 5.4.2.3). Genes: ENSKMAG00000014640.1 (A0A3Q3ARX7)
  N-acetyl-alpha-D-glucosamine 1-phosphate = N-acetyl-D-glucosamine 6-phosphate [RHEA:23804]

Sub-pathway: alpha-D-glucosamine 6-phosphate from D-fructose 6-phosphate
Step 1 of 1: glutamine--fructose-6-phosphate transaminase (isomerizing) (EC 2.6.1.16). Genes: ENSKMAG00000004827.1 (A0A3Q2ZRG7), ENSKMAG00000005693.1 (A0A3Q2ZUU0)
  D-fructose 6-phosphate + L-glutamine = D-glucosamine 6-phosphate + L-glutamate [RHEA:13237]
